# Cell cycle > cytokinesis > cell-plate formation > alpha-Aurora kinase

Organism: Cyanidioschyzon merolae
Source: MapMan bin assignment (Mercator4 X4, Ensembl Plants 39)

Genes assigned to this bin (1):
- CYME_CMQ044C (aurora kinase)

Identifier: 13.4.2.1
Parent bin: Cell cycle > cytokinesis > cell-plate formation
